L-tryptophan degradation via kynurenine pathway in Oryzisolibacter propanilivorax

Class: Amino-acid degradation. Proteins placed by automatic annotation (unreviewed entries).

Sub-pathway: L-kynurenine from L-tryptophan
Step 2 of 2: arylformamidase (EC 3.5.1.9). Genes: kynB (SAMN05428957_107110, A0A1G9U0W3)
  N-formyl-L-kynurenine + H2O = L-kynurenine + formate + H(+) [RHEA:13009]
